Glyoxylate cycle in Qingshengfaniella alkalisoli

Class: Carbohydrate metabolism. Proteins placed by automatic annotation (unreviewed entries).

Sub-pathway: (S)-malate from isocitrate
Step 2 of 2: malate synthase (EC 2.3.3.9). Genes: glcB (FPZ52_07165, A0A5B8I944), aceB (FPZ52_16100, A0A5B8JAK4)
  glyoxylate + acetyl-CoA + H2O = (S)-malate + CoA + H(+) [RHEA:18181]
